Lysine biosynthesis - Candidatus Chlamydia sanziniae
KEGG pathway csaz00300
Organism: Candidatus Chlamydia sanziniae (Prokaryotes > Bacteria > Chlamydiota > Chlamydia)
The steps and any description are KEGG's general ones. This genome's genes are matched to them by orthology.
Class: Metabolism > Amino acid metabolism

Lysine biosynthesis, DAP aminotransferase pathway, aspartate => lysine (module M00527, partly present):
Step 1: L-Aspartate => 4-Phospho-L-aspartate. ATP + L-Aspartate <=> ADP + 4-Phospho-L-aspartate (R00480, EC 2.7.2.4). Catalysed by aspartate kinase: Cs308_0671.
Step 2: 4-Phospho-L-aspartate => L-Aspartate 4-semialdehyde. L-Aspartate 4-semialdehyde + Orthophosphate + NADP+ <=> 4-Phospho-L-aspartate + NADPH + H+ (R02291, EC 1.2.1.11). Catalysed by aspartate-semialdehyde dehydrogenase: Cs308_0670.
Step 3: L-Aspartate 4-semialdehyde => (2S,4S)-4-Hydroxy-2,3,4,5-tetrahydrodipicolinate. L-Aspartate 4-semialdehyde + Pyruvate <=> (2S,4S)-4-Hydroxy-2,3,4,5-tetrahydrodipicolinate + H2O (R10147, EC 4.3.3.7). Catalysed by 4-hydroxy-tetrahydrodipicolinate synthase: Cs308_0672.
Step 4: (2S,4S)-4-Hydroxy-2,3,4,5-tetrahydrodipicolinate => 2,3,4,5-Tetrahydrodipicolinate. 2,3,4,5-Tetrahydrodipicolinate + NAD+ + H2O <=> (2S,4S)-4-Hydroxy-2,3,4,5-tetrahydrodipicolinate + NADH + H+ (R04198, EC 1.17.1.8). Catalysed by 4-hydroxy-tetrahydrodipicolinate reductase: Cs308_0669. Alternatively: 2,3,4,5-Tetrahydrodipicolinate + NADP+ + H2O <=> (2S,4S)-4-Hydroxy-2,3,4,5-tetrahydrodipicolinate + NADPH + H+ (R04199, EC 1.17.1.8). Catalysed by 4-hydroxy-tetrahydrodipicolinate reductase: Cs308_0669.
Step 5: 2,3,4,5-Tetrahydrodipicolinate <=> LL-2,6-Diaminoheptanedioate. LL-2,6-Diaminoheptanedioate + 2-Oxoglutarate <=> 2,3,4,5-Tetrahydrodipicolinate + L-Glutamate + H2O (R07613, EC 2.6.1.83). Catalysed by LL-diaminopimelate aminotransferase: Cs308_0115.
Step 6: LL-2,6-Diaminoheptanedioate <=> meso-2,6-Diaminoheptanedioate (R02735, EC 5.1.1.7). Catalysed by diaminopimelate epimerase: Cs308_0143.
Step 7: meso-2,6-Diaminoheptanedioate => L-Lysine. Reaction R00451. No gene is listed for this step.

Further reactions:
* meso-2,6-Diaminoheptanedioate => UDP-N-acetylmuramoyl-L-alanyl-gamma-D-glutamyl-meso-2,6-diaminopimelate. ATP + UDP-N-acetylmuramoyl-L-alanyl-D-glutamate + meso-2,6-Diaminoheptanedioate <=> ADP + Orthophosphate + UDP-N-acetylmuramoyl-L-alanyl-gamma-D-glutamyl-meso-2,6-diaminopimelate (R02788, EC 6.3.2.13). Catalysed by UDP-N-acetylmuramoyl-L-alanyl-D-glutamate--2,6-diaminopimelate ligase: Cs308_0980.
* UDP-N-acetylmuramoyl-L-alanyl-gamma-D-glutamyl-meso-2,6-diaminopimelate => UDP-N-acetylmuramoyl-L-alanyl-D-glutamyl-6-carboxy-L-lysyl-D-alanyl-D-alanine. ATP + UDP-N-acetylmuramoyl-L-alanyl-gamma-D-glutamyl-meso-2,6-diaminopimelate + D-Alanyl-D-alanine <=> ADP + Orthophosphate + UDP-N-acetylmuramoyl-L-alanyl-D-glutamyl-6-carboxy-L-lysyl-D-alanyl-D-alanine (R04617, EC 6.3.2.10). Catalysed by UDP-N-acetylmuramoyl-tripeptide--D-alanyl-D-alanine ligase: Cs308_0528.
